A KEGG organism pathway
Organism: Alteromonas mediterranea U8 (Prokaryotes > Bacteria > other Gammaproteobacteria > Alteromonas)
Derived from the reference map by orthology, which does not show that the pathway is active here.

[Reactions]
* D-Ornithine <=> 5-Amino-2-oxopentanoic acid. D-Ornithine + 2-Oxo acid <=> 5-Amino-2-oxopentanoic acid + D-Amino acid (R02459, EC 2.6.1.21). Catalysed by D-alanine transaminase: I634_11140.
* D-Arginine <=> 5-Guanidino-2-oxopentanoate. D-Arginine + 2-Oxo acid <=> 5-Guanidino-2-oxopentanoate + D-Amino acid (R02924, EC 2.6.1.21). Catalysed by D-alanine transaminase: I634_11140.
* L-Arginine <=> D-Arginine (R00567, EC 5.1.1.10). Catalysed by amino-acid racemase: I634_18845.
* L-Alanine <=> D-Alanine (R00401, EC 5.1.1.1). Catalysed by alanine racemase: I634_02950.
* D-Alanine <=> Pyruvate. D-Alanine + 2-Oxoglutarate <=> Pyruvate + D-Glutamate (R01148, EC 2.6.1.21). Catalysed by D-alanine transaminase: I634_11140.
* D-Alanine => D-Alanyl-D-alanine. ATP + 2 D-Alanine <=> ADP + Orthophosphate + D-Alanyl-D-alanine (R01150, EC 6.3.2.4). Catalysed by D-alanine-D-alanine ligase: I634_14630.
* D-Alanine <=> Pyruvate. D-Amino acid + Pyruvate <=> 2-Oxo acid + D-Alanine (R01344, EC 2.6.1.21). Catalysed by D-alanine transaminase: I634_11140.
* L-Glutamine <=> D-Glutamine (R00579, EC 5.1.1.10). Catalysed by amino-acid racemase: I634_18845.
* D-Glutamine => D-Glutamate. D-Glutamine + H2O <=> D-Glutamate + Ammonia (R01579, EC 3.5.1.2). Catalysed by glutaminase: I634_13415.
* D-Glutamate => UDP-N-acetylmuramoyl-L-alanyl-D-glutamate. ATP + UDP-N-acetylmuramoyl-L-alanine + D-Glutamate <=> ADP + Orthophosphate + UDP-N-acetylmuramoyl-L-alanyl-D-glutamate (R02783, EC 6.3.2.9). Catalysed by UDP-N-acetylmuramoylalanine--D-glutamate ligase: I634_14650.
* L-Serine <=> D-Serine (R00589, EC 5.1.1.10). Catalysed by amino-acid racemase: I634_18845.
* L-Ornithine <=> D-Ornithine (R00672, EC 5.1.1.10). Catalysed by amino-acid racemase: I634_18845.
* D-Phenylalanine <=> Phenylpyruvate. D-Phenylalanine + 2-Oxoglutarate <=> Phenylpyruvate + D-Glutamate (R01582, EC 2.6.1.21). Catalysed by D-alanine transaminase: I634_11140.
* L-Cysteine <=> D-Cysteine (R00903, EC 5.1.1.10). Catalysed by amino-acid racemase: I634_18845.
* LL-2,6-Diaminoheptanedioate <=> meso-2,6-Diaminoheptanedioate (R02735, EC 5.1.1.7). Catalysed by diaminopimelate epimerase: dapF (I634_01040).
* meso-2,6-Diaminoheptanedioate => L-Lysine. meso-2,6-Diaminoheptanedioate <=> L-Lysine + CO2 (R00451, EC 4.1.1.20). Catalysed by diaminopimelate decarboxylase: I634_01045.
* L-Lysine <=> D-Lysine (R00460, EC 5.1.1.10). Catalysed by amino-acid racemase: I634_18845.
* D-Lysine => 6-Amino-2-oxohexanoate. D-Lysine + 2-Oxo acid <=> 6-Amino-2-oxohexanoate + D-Amino acid (R02851, EC 2.6.1.21). Catalysed by D-alanine transaminase: I634_11140.

The pathway described above: D-Amino acid metabolism - Alteromonas mediterranea U8
KEGG pathway amao00470
Class: Metabolism > Metabolism of other amino acids
